Pathway: Glutathione metabolism - Thiomicrolovo immobilis
KEGG pathway timm00480
Organism: Thiomicrolovo immobilis (Prokaryotes > Bacteria > Campylobacterota > Thiomicrolovo)
Derived from the reference map by orthology, which does not show that the pathway is active here.
Only part of this genome's gene assignments is listed here.
Class: Metabolism > Metabolism of other amino acids

[Reactions]
Cys-Gly => Glycine + L-Cysteine. Cys-Gly + H2O <=> L-Cysteine + Glycine (R00899, EC 3.4.11.2). Catalysed by aminopeptidase N: pepN (WCX72_10285).
R-S-Cysteinylglycine => S-Substituted L-cysteine + Glycine. R-S-Cysteinylglycine + H2O <=> S-Substituted L-cysteine + Glycine (R04951, EC 3.4.11.2). Catalysed by aminopeptidase N: pepN.
NADP+ => NADPH. beta-D-Glucose 6-phosphate + NADP+ <=> D-Glucono-1,5-lactone 6-phosphate + NADPH + H+ (R02736, EC 1.1.1.363, 1.1.1.49). Catalysed by glucose-6-phosphate 1-dehydrogenase: zwf (WCX72_00055).
